A KEGG organism pathway
Organism: Pantoea rwandensis (Prokaryotes > Bacteria > Enterobacteria > Pantoea)
The steps and any description are KEGG's general ones. This genome's genes are matched to them by orthology.

Reactions:
- Phenyllactate <=> Phenylpyruvate. Phenyllactate + NAD+ <=> Phenylpyruvate + NADH + H+ (R01370, EC 1.1.1.237). Catalysed by hydroxycarboxylate dehydrogenase B: LH22_16995.
- Phenylpyruvate <=> L-Phenylalanine. L-Phenylalanine + 2-Oxoglutarate <=> Phenylpyruvate + L-Glutamate (R00694, EC 2.6.1.1, 2.6.1.57, 2.6.1.9). Catalysed by aspartate aminotransferase: LH22_00205; aspartate aminotransferase: LH22_15480; histidinol-phosphate aminotransferase: LH22_09785; aromatic-amino-acid transaminase: LH22_00655.
- D-Phenylalanine => Phenylpyruvate. D-Phenylalanine + H2O + Quinone <=> Phenylpyruvate + Ammonia + Hydroquinone (R01374, EC 1.4.5.1). Catalysed by D-amino-acid dehydrogenase: LH22_11555.
- L-Phenylalanine => N-Acetyl-L-phenylalanine. Acetyl-CoA + L-Phenylalanine <=> CoA + N-Acetyl-L-phenylalanine (R00693, EC 2.3.1.53). Catalysed by L-phenylalanine/L-methionine N-acetyltransferase: LH22_00825, LH22_03390.
- L-Phenylalanine => 2-Phenylacetamide. L-Phenylalanine + Oxygen <=> 2-Phenylacetamide + CO2 (R00698, EC 1.11.1.21). Catalysed by catalase-peroxidase: LH22_18180.
- Phenyllactate <=> Phenylpyruvate. Phenyllactate + NADP+ <=> Phenylpyruvate + NADPH + H+ (R01371, EC 1.1.1.237). Catalysed by hydroxycarboxylate dehydrogenase B: LH22_16995.

The pathway described above: Phenylalanine metabolism - Pantoea rwandensis
KEGG pathway kln00360
Class: Metabolism > Amino acid metabolism
